S-adenosyl-L-methionine biosynthesis in Flexibacter flexilis DSM 6793

Class: Amino-acid biosynthesis. Proteins placed by automatic annotation (unreviewed entries).

Sub-pathway: S-adenosyl-L-methionine from L-methionine
Step 1 of 1: methionine adenosyltransferase (EC 2.5.1.6). Genes: metK (SAMN05421780_104210, A0A1I1IC24)
  L-methionine + ATP + H2O = S-adenosyl-L-methionine + phosphate + diphosphate [RHEA:21080]
